EMBL GEMs Tessaracoccus flavescens SST 39T: Murein Biosynthesis
Organism: Tessaracoccus flavescens SST 39T
10 reactions and 3 genes.
The model file names no subsystems; reactions are grouped by the subsystem or pathway that their identifiers have in BiGG, VMH, KEGG or MetaCyc, so a group may be only a fragment of its pathway.

- H2O + Two linked disacharide pentapeptide and tripeptide murein units (uncrosslinked, middle of chain) -> D-Alanine + Two linked disacharide tetrapeptide and tripeptide murein units (uncrosslinked, middle of chain) in the periplasm. Murein D,D-carboxypeptidase (murein5p3p) (periplasm) (EC 3.4.16.4), encoded by WP_077348355.1.
- 2 Undecaprenyl-diphospho-N-acetylmuramoyl-(N-acetylglucosamine)-L-ala-D-glu-meso-2,6-diaminopimeloyl-D-ala-D-ala [cytosol] -> 2 H+ [cytosol] + 2 Undecaprenyl diphosphate [cytosol] + Two linked disacharide pentapeptide murein units (uncrosslinked, middle of chain) [periplasm]. Murein polymerizing transglycosylase, encoded by WP_077352723.1.
- Two linked disacharide pentapeptide murein units (uncrosslinked, middle of chain) -> D-Alanine + Two disacharide linked murein units, pentapeptide crosslinked tetrapeptide (A2pm->D-ala) (middle of chain) in the periplasm. Murein crosslinking transpeptidase 1A:(A2pm->D-ala) (periplasm), encoded by WP_077350093.1.
- H2O + Two disacharide linked murein units, pentapeptide crosslinked tetrapeptide (A2pm->D-ala) (middle of chain) -> D-Alanine + Two disacharide linked murein units, tetrapeptide corsslinked tetrapeptide (A2pm->D-ala) (middle of chain) in the periplasm. Murein D,D-carboxypeptidase (murein5px4p) (periplasm) (EC 3.4.16.4), encoded by WP_077348355.1.
- Two linked disacharide pentapeptide murein units (uncrosslinked, middle of chain) -> D-Alanyl-D-alanine + Two disacharide linked murein units, pentapeptide corsslinked tripeptide (A2pm->A2pm) (middle of chain) in the periplasm. Murein crosslinking transpeptidase 1B:(A2pm->A2pm) (periplasm), encoded by WP_077350093.1.
- H2O + Two linked disacharide pentapeptide murein units (uncrosslinked, middle of chain) -> D-Alanine + Two linked disacharide pentapeptide and tetrapeptide murein units (uncrosslinked, middle of chain) in the periplasm. Murein D,D-carboxypeptidase (murein5p5p) (periplasm) (EC 3.4.16.4), encoded by WP_077348355.1.
- H2O + Two linked disacharide pentapeptide and tetrapeptide murein units (uncrosslinked, middle of chain) -> D-Alanine + Two linked disacharide tetrapeptide murein units (uncrosslinked, middle of chain) in the periplasm. Murein D,D-carboxypeptidase (murein5p4p) (periplasm) (EC 3.4.16.4), encoded by WP_077348355.1.
- Undecaprenyl-diphospho-N-acetylmuramoyl-(N-acetylglucosamine)-L-ala-D-glu-meso-2,6-diaminopimeloyl-D-ala-D-ala [cytosol] + Two linked disacharide pentapeptide murein units (uncrosslinked, middle of chain) [periplasm] -> H+ [cytosol] + Undecaprenyl diphosphate [cytosol] + Three linked disacharide pentapeptide murein units (uncrosslinked, middle of chain) [periplasm]. Murein polymerizing transglycosylase 2 (three linked units), no gene assigned.
- Three linked disacharide pentapeptide murein units (uncrosslinked, middle of chain) -> 2 D-Alanine + Three disacharide linked murein units (pentapeptide crosslinked tetrapeptide (A2pm->D-ala) tetrapeptide corsslinked tetrapeptide (A2pm->D-ala)) (middle of chain) in the periplasm. Murein crosslinking transpeptidase 1A:(A2pm->D-ala) (periplasm), encoded by WP_077350093.1.
- H2O + Three disacharide linked murein units (pentapeptide crosslinked tetrapeptide (A2pm->D-ala) tetrapeptide corsslinked tetrapeptide (A2pm->D-ala)) (middle of chain) -> D-Alanine + Three disacharide linked murein units (tetrapeptide crosslinked tetrapeptide (A2pm->D-ala) & tetrapeptide corsslinked tetrapeptide (A2pm->D-ala)) (middle of chain) in the periplasm. Murein D,D-carboxypeptidase (murein5px4px4p) (periplasm) (EC 3.4.16.4), encoded by WP_077348355.1.